MapMan bin: Protein biosynthesis > organelle machinery
Species: Erigeron canadensis
Database: MapMan bin assignment (PLAZA 5.0)
Identifier: 17.7
Parent bin: Protein biosynthesis
Child terms with annotated genes: Protein biosynthesis > organelle machinery > mitochondrial ribosome (54); Protein biosynthesis > organelle machinery > plastidial ribosome (50); Protein biosynthesis > organelle machinery > translation initiation (7); Protein biosynthesis > organelle machinery > translation elongation (10); Protein biosynthesis > organelle machinery > translation termination (9); Protein biosynthesis > organelle machinery > peptide deformylation (11)

Protein biosynthesis > organelle machinery > mitochondrial ribosome (54):
ECA247G1367, ECA248G2357, ECA236G4645, ECA246G1461, ECA238G1787, ECA234G3166, ECA236G3405, ECA246G0212, ECA232G1287, ECA234G1847, ECA232G0284, ECA233G3712, ECA232G0540, ECA232G5052, ECA236G1604, ECA236G3834, ECA232G0941, ECA246G1319, ECA247G3065, ECA246G3163, ECA248G2634, ECA238G3857, ECA232G2449, ECA246G3091, ECA233G2858,
ECA248G0219, ECA234G3695, ECA238G1178, ECA246G2624, ECA246G2460, ECA236G1235, ECA236G4258, ECA238G4840, ECA248G3453, ECA234G4558, ECA238G0620, ECA232G1699, ECA248G0122, ECA238G1741, ECA246G1962, ECA233G0129, ECA246G0236, ECA234G3390, ECA232G1095, ECA236G1813, ECA246G1214, ECA240G0490, ECA234G4695, ECA248G3964, ECA234G2260,
ECA248G2823, ECA246G3904, ECA246G0448, ECA234G1703

Protein biosynthesis > organelle machinery > plastidial ribosome (50):
- ECA240G4288
- ECA232G2653
- ECA236G3692
- ECA238G3857
- ECA238G3317
- ECA233G2302
- ECA169G0005
- ECA240G4225
- ECA234G1716
- ECA240G2852
- ECA246G3163
- ECA234G0345
- ECA233G1351
- ECA234G3762
- ECA233G5643
- ECA233G0129
- ECA234G2016
- ECA236G1981
- ECA234G0777
- ECA246G4195
- ECA238G0681
- ECA234G3975
- ECA233G1277
- ECA074G0005
- ECA240G3886
- ECA232G4208
- ECA240G4731
- ECA233G4023
- ECA236G0551
- ECA236G0613
- ECA247G2299
- ECA240G1876
- ECA248G3182
- ECA248G0902
- ECA232G1287
- ECA238G1302
- ECA238G2753
- ECA247G2743
- ECA233G6062
- ECA238G3418
- ECA232G2160
- ECA074G0002
- ECA246G4410
- ECA234G3973
- ECA236G4677
- ECA074G0004
- ECA246G2564
- ECA246G4623
- ECA236G3460
- ECA234G4106

Protein biosynthesis > organelle machinery > translation initiation (7):
ECA236G1750, ECA233G5566, ECA233G3196, ECA233G2686, ECA232G0076, ECA236G1766, ECA234G3490

Protein biosynthesis > organelle machinery > translation elongation (10):
ECA248G2882, ECA236G0754, ECA248G0208, ECA236G3770, ECA248G1985, ECA232G3277, ECA240G1168, ECA234G3475, ECA233G0631, ECA240G0145

Protein biosynthesis > organelle machinery > translation termination (9):
ECA232G0235 ECA233G5271 ECA236G0789 ECA236G0823 ECA236G2374 ECA236G2794 ECA236G3541 ECA247G3832 ECA248G2964

Protein biosynthesis > organelle machinery > peptide deformylation (11):
- ECA246G2906
- ECA248G1182
- ECA238G4104
- ECA232G3489
- ECA234G1027
- ECA238G0132
- ECA238G2546
- ECA233G1751
- ECA240G0712
- ECA234G2450
- ECA238G0294
